Starch and sucrose metabolism in Alcaligenes faecalis ZD02
Subsystem of AGORA2 Alcaligenes faecalis ZD02, a genome-scale metabolic model of Alcaligenes faecalis ZD02, version 2.01. It holds 3 reactions and 3 genes.

- H2O + Maltose => 2 D-glucose in the cytosol. Alpha-Glucosidase (EC 3.2.1.20), encoded by Alcaligenes_faecalis_ZD02__.RAST.CDS.1334.
- D-Glucose 6-phosphate + UDPglucose => H+ + alpha,alpha-Trehalose 6-phosphate + UDP in the cytosol. alpha,alpha-trehalose-phosphate synthase (UDP-forming) (EC 2.4.1.15), encoded by Alcaligenes_faecalis_ZD02__.RAST.CDS.2910.
- H2O + alpha,alpha-Trehalose 6-phosphate => phosphate + Trehalose in the cytosol. trehalose-phosphatase (EC 3.1.3.12), encoded by Alcaligenes_faecalis_ZD02__.RAST.CDS.2907.

Genes: Alcaligenes_faecalis_ZD02__.RAST.CDS.1334, Alcaligenes_faecalis_ZD02__.RAST.CDS.2907, Alcaligenes_faecalis_ZD02__.RAST.CDS.2910